One subsystem of Gut microbiome atlas model msp_1178, a genome-scale metabolic model of unclassified Muribaculaceae (metagenomic species pangenome msp_1178): 6 reactions.
The model file names no subsystems; reactions are grouped by the subsystem or pathway that their identifiers have in BiGG, VMH, KEGG or MetaCyc, so a group may be only a fragment of its pathway.

1. GTP 7,8-8,9-dihydrolase, EC 3.5.4.16
   H2O + GTP => Formamidopyrimidine nucleoside triphosphate  (cytosol)

2. Formamidopyrimidine nucleoside triphosphate 7,8-8,9-dihydrolase, EC 3.5.4.16
   H2O + Formamidopyrimidine nucleoside triphosphate <=> Formate + H+ + 2,5-Diaminopyrimidine nucleoside triphosphate  (cytosol)

3. GTP 7,8-8,9-dihydrolase, EC 3.5.4.16, 6.-.-.-
   2,5-Diaminopyrimidine nucleoside triphosphate <=> 2,5-Diamino-6-(5'-triphosphoryl-3',4'-trihydroxy-2'-oxopentyl)- amino-4-oxopyrimidine  (cytosol)

4. 2-Amino-4-hydroxy-6-(erythro-1,2,3-trihydroxypropyl), EC 3.5.4.16
   2,5-Diamino-6-(5'-triphosphoryl-3',4'-trihydroxy-2'-oxopentyl)- amino-4-oxopyrimidine => H2O + 7,8-Dihydroneopterin 3'-triphosphate  (cytosol)

5. 2-Amino-4-hydroxy-6-(erythro-1,2,3-trihydroxypropyl), EC 4.2.3.12
   7,8-Dihydroneopterin 3'-triphosphate <=> H+ + Triphosphate + 6-Pyruvoyltetrahydropterin  (cytosol)

6. 2-Amino-4-hydroxy-6-(erythro-1,2,3-trihydroxypropyl), EC 3.1.3.1
   3 H2O + 7,8-Dihydroneopterin 3'-triphosphate => 3 Phosphate + 3 H+ + Dihydroneopterin  (cytosol)

Subsystem: Folate biosynthesis